beta-Alanine metabolism - Streptomyces glaucescens
KEGG pathway sgu00410
Organism: Streptomyces glaucescens (Prokaryotes > Bacteria > Actinomycetota > Streptomyces)
Genes are placed on KEGG's reference pathway by orthology. The organism may not use every step.
Class: Metabolism > Metabolism of other amino acids

[Reactions]
Propanoyl-CoA <=> Propenoyl-CoA. Propanoyl-CoA + Oxygen <=> Propenoyl-CoA + Hydrogen peroxide (R12356, EC 1.3.3.6). Catalysed by acyl-CoA oxidase: SGLAU_25535.
Propenoyl-CoA <=> 3-Hydroxypropionyl-CoA. 3-Hydroxypropionyl-CoA <=> Propenoyl-CoA + H2O (R03045, EC 4.2.1.17). Catalysed by enoyl-CoA hydratase: SGLAU_23430; 3-hydroxyacyl-CoA dehydrogenase / enoyl-CoA hydratase / 3-hydroxybutyryl-CoA epimerase: SGLAU_28150.
3-Oxopropanoate => Acetyl-CoA. 3-Oxopropanoate + CoA + NAD+ <=> Acetyl-CoA + CO2 + NADH + H+ (R00705, EC 1.2.1.18, 1.2.1.27). Catalysed by malonate-semialdehyde dehydrogenase (acetylating) / methylmalonate-semialdehyde dehydrogenase: iolA2 (SGLAU_12390).
3-Oxopropanoate => Acetyl-CoA. 3-Oxopropanoate + CoA + NADP+ <=> Acetyl-CoA + CO2 + NADPH + H+ (R00706, EC 1.2.1.18). Catalysed by malonate-semialdehyde dehydrogenase (acetylating) / methylmalonate-semialdehyde dehydrogenase: iolA2.
beta-Alanine <=> 3-Oxopropanoate. beta-Alanine + 2-Oxoglutarate <=> 3-Oxopropanoate + L-Glutamate (R00908, EC 2.6.1.19, 2.6.1.55). Catalysed by 4-aminobutyrate aminotransferase: SGLAU_27090; 4-aminobutyrate aminotransferase / (S)-3-amino-2-methylpropionate transaminase / 5-aminovalerate transaminase: gabT (SGLAU_24430); taurine---2-oxoglutarate transaminase: SGLAU_18270.
beta-Alanine => Pantothenate. ATP + (R)-Pantoate + beta-Alanine <=> AMP + Diphosphate + Pantothenate (R02473, EC 6.3.2.1). Catalysed by pantoate--beta-alanine ligase: panC (SGLAU_18890).
L-Aspartate => beta-Alanine. L-Aspartate <=> beta-Alanine + CO2 (R00489, EC 4.1.1.11). Catalysed by aspartate 1-decarboxylase: panD (SGLAU_29115).
5,6-Dihydrouracil <=> 3-Ureidopropionate. 5,6-Dihydrouracil + H2O <=> 3-Ureidopropionate (R02269, EC 3.5.2.2). Catalysed by dihydropyrimidinase: hyuA (SGLAU_27095).
3-Ureidopropionate <=> beta-Alanine. 3-Ureidopropionate + H2O <=> beta-Alanine + CO2 + Ammonia (R00905, EC 3.5.1.6). Catalysed by beta-ureidopropionase: SGLAU_27085; beta-ureidopropionase / N-carbamoyl-L-amino-acid hydrolase: SGLAU_13965.
3-Aminopropanal => beta-Alanine. 3-Aminopropanal + NAD+ + H2O <=> beta-Alanine + NADH + H+ (R00904, EC 1.2.1.3). Catalysed by aldehyde dehydrogenase (NAD+): dhaS (SGLAU_07480), SGLAU_21165, SGLAU_18730.
4-Aminobutyraldehyde => 4-Aminobutanoate. 4-Aminobutyraldehyde + NAD+ + H2O <=> 4-Aminobutanoate + NADH + H+ (R02549, EC 1.2.1.3). Catalysed by aldehyde dehydrogenase (NAD+): dhaS, SGLAU_21165, SGLAU_18730.
1,3-Diaminopropane => 3-Aminopropanal. 1,3-Diaminopropane + Oxygen + H2O <=> 3-Aminopropanal + Ammonia + Hydrogen peroxide (R03139, EC 1.4.3.21). Catalysed by primary-amine oxidase: SGLAU_26165.
